Carbohydrate-active enzymes of one genome, by CAZy family (locus or protein name [GenBank protein]).
Glycoside Hydrolases (GH) in 22 proteins; GlycosylTransferases (GT) in 24 proteins; Carbohydrate Esterases (CE) in 6 proteins; Carbohydrate-Binding Modules (CBM) in 3 proteins

GH3
  ACEN17_09515 [XSE37413.1]
GH13
  ACEN17_01320 [XSE38052.1]
  ACEN17_03780 [XSE38488.1]
  ACEN17_01325 [XSE38053.1]
GH18
  ACEN17_09595 [XSE37428.1]
  ACEN17_07170 (fragment) [XSE36999.1]
GH25
  ACEN17_10145 [XSE37520.1]
  ACEN17_07890 [XSE37133.1]
GH32
  ACEN17_03400 [XSE38416.1]
GH33
  ACEN17_00330 [XSE37880.1]
  ACEN17_01375 (NanH) [XSE38062.1]
GH76
  ACEN17_09155 [XSE38939.1]
GH77
  ACEN17_07375 (MalQ) [XSE37036.1]
GH183
  ACEN17_08845 [XSE37299.1]
GHnc
  ACEN17_02830 [XSE38311.1]
  ACEN17_09215 [XSE37366.1]
  ACEN17_03015 [XSE38345.1]
  ACEN17_02475 [XSE38247.1]
  ACEN17_02565 [XSE38265.1]
GT2
  ACEN17_09655 [XSE37439.1]
  ACEN17_11345 [XSE37729.1]
  ACEN17_04625 [XSE38634.1]
  ACEN17_02010 [XSE38171.1]
GT4
  ACEN17_00580 (MshA) [XSE37922.1]
  ACEN17_03410 (GlgA) [XSE38418.1]
  ACEN17_05690 [XSE38827.1]
  ACEN17_00855 [XSE37969.1]
  ACEN17_06840 [XSE36942.1]
  ACEN17_09555 [XSE37421.1]
GT20
  ACEN17_08555 [XSE37244.1]
GT28
  ACEN17_06730 (MurG) [XSE36921.1]
GT35
  ACEN17_06505 [XSE36878.1]
GT39
  ACEN17_02800 [XSE38305.1]
GT51
  ACEN17_10055 [XSE37503.1]
  ACEN17_00140 [XSE37844.1]
GT53
  ACEN17_11300 [XSE37721.1]
GT85
  ACEN17_11305 [XSE38962.1]
GT87
  ACEN17_08875 [XSE37305.1]
  ACEN17_09885 [XSE38945.1]
GT89
  ACEN17_09640 [XSE37436.1]
GT119
  ACEN17_10920 [XSE37657.1]
  ACEN17_06735 (FtsW) [XSE36922.1]
GTnc
  ACEN17_00020 [XSE37822.1]
CE1
  ACEN17_09635 [XSE37435.1]
  ACEN17_09625 [XSE37434.1]
CE4
  ACEN17_11655 [XSE37785.1]
CE9
  ACEN17_01260 [XSE38040.1]
CE14
  ACEN17_03075 (McA) [XSE38356.1]
  ACEN17_03305 (MshB) [XSE38401.1]
CBM48+GH13
  ACEN17_06600 (GlgX) [XSE36896.1]
  ACEN17_03775 (GlgB) [XSE38487.1]
  ACEN17_02945 (PulA) [XSE38334.1]

Name of this entry: Corynebacterium rouxii 23KM0776.